Cell cycle organisation > germline development > gamete fusion > gamete membrane fusogen (HAP2)
Secale cereale, MapMan bin assignment (PLAZA 5.0)

Identifier: 13.7.2.1
Parent bin: Cell cycle organisation > germline development > gamete fusion

Genes assigned to this bin (2):
- GWHGASIY027380
- GWHGASIY030316
